Organism: Candidatus Hydrogenisulfobacillus filiaventi. Proteins placed by automatic annotation (unreviewed entries).

Sub-pathway: glutaryl-CoA from L-lysine
Step 6 of 6: dihydrolipoyllysine-residue succinyltransferase (EC 2.3.1.61). Genes: odhB (R50_0567, A0A6F8ZEK3)
  N(6)-[(R)-dihydrolipoyl]-L-lysyl-[protein] + succinyl-CoA = N(6)-[(R)-S(8)-succinyldihydrolipoyl]-L-lysyl-[protein] + CoA [RHEA:15213]

Pathway: L-lysine degradation via saccharopine pathway (amino-acid degradation) in Candidatus Hydrogenisulfobacillus filiaventi.
